Chlorella Ohadii GEM (fayazsoleymani/c_ohadii_GEM): glutathione-mediated detoxification II
Organism: Chlorella ohadii
6 reactions and 12 genes.
The model file names no subsystems; reactions are grouped by the subsystem or pathway that their identifiers have in BiGG, VMH, KEGG or MetaCyc, so a group may be only a fragment of its pathway.

1. cysteinylglycine-(S) conjugate dipeptidase;[Cys-Gly]-S-conjugate dipeptidase (RXN-6642), EC 3.4.13.23
   CPD-6262 + H2O => glycine + S-Substituted-L-Cysteines  (cytoplasm)
   Genes: KAI7842047.1 or KAI7842048.1

2. cysteine-S-conjugate beta-lyase;L-cysteine-S-conjugate thiol-lyase (deaminating pyruvate-forming);cystein-S-conjugate beta-lyase;cysteine conjugate beta-lyase (RXN-6763), EC 4.4.1.13
   S-Substituted-L-Cysteines [cytoplasm] + H2O [cytoplasm] + 4.71498e-05 prot_KAI7842723.1 [0] => ammonium [cytoplasm] + Thiols [cytoplasm] + pyruvate [cytoplasm]
   Genes: KAI7845889.1
   KEGG R03528

3. glutathione S-conjugate transport;glutathione-S conjugate export (TRANS-RXN-358), EC 7.6.2.3
   ATP + H2O => H+ + ADP + phosphate + S-Substituted-Glutathione  (lysosomeVacuole)
   Genes: KAI7840454.1 or KAI7843221.1 or KAI7845349.1

4. glutathione S-transferase;glutathione transferase_mitochondrion (GSHTRAN-RXN), EC 2.5.1.18
   glutathione + RX => S-Substituted-Glutathione + HX  (mitochondrion)
   Genes: KAI7842176.1 or KAI7842899.1 or KAI7846419.1
   KEGG R03522

5. glutathione S-conjugate carboxypeptidase;glutathione-S-conjugate glycine hydrolase (arm_RXN-12532), EC 3.4.17.25
   S-Substituted-Glutathione [mitochondrion] + H2O [mitochondrion] => pmet_RXN-12532 [0]
   Genes: KAI7836143.1 or KAI7846153.1

6. glutathione S-conjugate gamma-glutamate hydrolase;glutathioneS-conjugate gamma-glutamate hydrolase;glutathione-S-conjugate gamma-glutamate hydrolase;glutathione-S conjugate gamma-glutamyl hydrolase (RXN-6641), EC 3.4.19.13
   S-Substituted-Glutathione [mitochondrion] + H2O [mitochondrion] + 3.70283e-05 prot_KAI7845624.1 [0] => L-glutamate [mitochondrion] + CPD-6262 [mitochondrion]
   Genes: KAI7838520.1

Genes: KAI7836143.1, KAI7846153.1, KAI7842047.1, KAI7842048.1, KAI7845889.1, KAI7838520.1, KAI7840454.1, KAI7843221.1, KAI7845349.1, KAI7842176.1, KAI7842899.1, KAI7846419.1